Murein Biosynthesis in Sphingomonas wittichii RW1
Subsystem of EMBL GEMs Sphingomonas wittichii RW1, a genome-scale metabolic model of Sphingomonas wittichii RW1. It holds 12 reactions and 8 genes.
The model file names no subsystems; reactions are grouped by the subsystem or pathway that their identifiers have in BiGG, VMH, KEGG or MetaCyc, so a group may be only a fragment of its pathway.

- H2O + Two linked disacharide pentapeptide and tripeptide murein units (uncrosslinked, middle of chain) -> D-Alanine + Two linked disacharide tetrapeptide and tripeptide murein units (uncrosslinked, middle of chain) in the periplasm. Murein D,D-carboxypeptidase (murein5p3p) (periplasm) (EC 3.4.16.4), encoded by WP_011951331.1.
- H2O + Two linked disacharide tetrapeptide and tripeptide murein units (uncrosslinked, middle of chain) -> D-Alanine + Two linked disacharide tripeptide murein units (uncrosslinked, middle of chain) in the periplasm. Murein L,D-carboxypeptidase (murein4p3p) (periplasm) (EC 3.4.17.13), no gene assigned.
- 2 Undecaprenyl-diphospho-N-acetylmuramoyl-(N-acetylglucosamine)-L-ala-D-glu-meso-2,6-diaminopimeloyl-D-ala-D-ala [cytosol] -> 2 H+ [cytosol] + 2 Undecaprenyl diphosphate [cytosol] + Two linked disacharide pentapeptide murein units (uncrosslinked, middle of chain) [periplasm]. Murein polymerizing transglycosylase, encoded by WP_011950910.1 or WP_011952007.1 or WP_012049020.1 or WP_012050030.1 or WP_012050137.1 or (WP_011952007.1 and WP_012050012.1).
- Two linked disacharide pentapeptide murein units (uncrosslinked, middle of chain) -> D-Alanine + Two disacharide linked murein units, pentapeptide crosslinked tetrapeptide (A2pm->D-ala) (middle of chain) in the periplasm. Murein crosslinking transpeptidase 1A:(A2pm->D-ala) (periplasm), encoded by WP_011950910.1 or WP_011951343.1.
- H2O + Two disacharide linked murein units, pentapeptide crosslinked tetrapeptide (A2pm->D-ala) (middle of chain) -> D-Alanine + Two disacharide linked murein units, tetrapeptide corsslinked tetrapeptide (A2pm->D-ala) (middle of chain) in the periplasm. Murein D,D-carboxypeptidase (murein5px4p) (periplasm) (EC 3.4.16.4), encoded by WP_011951331.1.
- Two linked disacharide pentapeptide murein units (uncrosslinked, middle of chain) -> D-Alanyl-D-alanine + Two disacharide linked murein units, pentapeptide corsslinked tripeptide (A2pm->A2pm) (middle of chain) in the periplasm. Murein crosslinking transpeptidase 1B:(A2pm->A2pm) (periplasm), encoded by WP_011950910.1 or WP_011951343.1.
- H2O + Two linked disacharide pentapeptide murein units (uncrosslinked, middle of chain) -> D-Alanine + Two linked disacharide pentapeptide and tetrapeptide murein units (uncrosslinked, middle of chain) in the periplasm. Murein D,D-carboxypeptidase (murein5p5p) (periplasm) (EC 3.4.16.4), encoded by WP_011951331.1.
- H2O + Two linked disacharide pentapeptide and tetrapeptide murein units (uncrosslinked, middle of chain) -> D-Alanine + Two linked disacharide tetrapeptide murein units (uncrosslinked, middle of chain) in the periplasm. Murein D,D-carboxypeptidase (murein5p4p) (periplasm) (EC 3.4.16.4), encoded by WP_011951331.1.
- H2O + Two linked disacharide tetrapeptide murein units (uncrosslinked, middle of chain) -> D-Alanine + Two linked disacharide tetrapeptide and tripeptide murein units (uncrosslinked, middle of chain) in the periplasm. Murein L,D-carboxypeptidase (murein4p4p) (periplasm) (EC 3.4.17.13), no gene assigned.
- Undecaprenyl-diphospho-N-acetylmuramoyl-(N-acetylglucosamine)-L-ala-D-glu-meso-2,6-diaminopimeloyl-D-ala-D-ala [cytosol] + Two linked disacharide pentapeptide murein units (uncrosslinked, middle of chain) [periplasm] -> H+ [cytosol] + Undecaprenyl diphosphate [cytosol] + Three linked disacharide pentapeptide murein units (uncrosslinked, middle of chain) [periplasm]. Murein polymerizing transglycosylase 2 (three linked units), encoded by WP_011950910.1 or WP_011952007.1 or (WP_011952007.1 and WP_012050012.1).
- Three linked disacharide pentapeptide murein units (uncrosslinked, middle of chain) -> 2 D-Alanine + Three disacharide linked murein units (pentapeptide crosslinked tetrapeptide (A2pm->D-ala) tetrapeptide corsslinked tetrapeptide (A2pm->D-ala)) (middle of chain) in the periplasm. Murein crosslinking transpeptidase 1A:(A2pm->D-ala) (periplasm), encoded by WP_011950910.1 or WP_011951343.1.
- H2O + Three disacharide linked murein units (pentapeptide crosslinked tetrapeptide (A2pm->D-ala) tetrapeptide corsslinked tetrapeptide (A2pm->D-ala)) (middle of chain) -> D-Alanine + Three disacharide linked murein units (tetrapeptide crosslinked tetrapeptide (A2pm->D-ala) & tetrapeptide corsslinked tetrapeptide (A2pm->D-ala)) (middle of chain) in the periplasm. Murein D,D-carboxypeptidase (murein5px4px4p) (periplasm) (EC 3.4.16.4), encoded by WP_011951331.1.